MapMan bin: Solute transport > primary active transport > V-type ATPase complex > peripheral V1 subcomplex > subunit H
Species: Micromonas commoda
Database: MapMan bin assignment (PLAZA 5.0)
Identifier: 24.1.1.2.8
Parent bin: Solute transport > primary active transport > V-type ATPase complex > peripheral V1 subcomplex

Genes assigned to this bin (1):
- MCO09G349
